Jasmonic acid biosynthesis

Organism: Triticum urartu
Source: Plant Reactome R-TUR-1119332; GO: jasmonic acid biosynthetic process (GO:0009695)

Inferred computationally, by protein orthology, from the curated rice pathway; names of forms and residue numbers follow that pathway's proteins.

Part of: Hormone signaling, transport, and metabolism

Steps in order:

Step 1: Allene-oxide cyclase
12,13(S)-epoxylinolenate => 12-oxo-cis-10,15-phytodienoate
Compartment: cytosol
Catalysed by: LOC125514845, allene-oxide cyclase activity (EC 5.3.99.6)
Where:
  12,13(S)-epoxylinolenate = (9Z,13S,15Z)-12,13-epoxyoctadeca-9,11,15-trienoic acid
  12-oxo-cis-10,15-phytodienoate = (15Z)-12-oxophyto-10,15-dienoic acid
Next: step 2

Step 2: 12-oxophytodienoate reductase
NADPH + 12-oxo-cis-10,15-phytodienoate + H+ => NADP+ + 3-oxo-2-(cis-2'-pentenyl)-cyclopentane-1-octanoate
Compartment: cytosol
Catalysed by: OPR3, 12-oxophytodienoate reductase activity (EC 1.3.1.42)
Where:
  3-oxo-2-(cis-2'-pentenyl)-cyclopentane-1-octanoate = 8-[(1R,2R)-3-oxo-2-{(Z)-pent-2-en-1-yl}cyclopentyl]octanoic acid

Step 3: a phosphatidylcholine+H2O->a 1-acyl-2-lyso-glycerophosphocholine+linolenate
PC + H2O => 1-acylglycerophosphocholine + ALA
Compartment: cytosol
Catalysed by: phospholipase, A2-type glycerophospholipase activity (EC 3.1.1.4)
Where:
  PC = 1,2-diacyl-sn-glycero-3-phosphocholine
  ALA = alpha-linolenic acid
  phospholipase = any of LOC125524969, TuG1812S0001144500.01
Next: step 4

Step 4: O2+linolenate->13-HPOT
ALA + O2 => 13-HPOT
Compartment: cytosol
Catalysed by: Linoleate 13S-lipoxygenase., linoleate 13S-lipoxygenase activity (EC 1.13.11.12)
Where:
  13-HPOT = (9Z,11E,13S,15Z)-13-hydroperoxyoctadeca-9,11,15-trienoic acid
  Linoleate 13S-lipoxygenase. = any of LOC125538417, LOC125517581, TuG1812G0700002536.01, Homologues of lipoxygenase 2.1 (LOC_OS12G37260.1)
  Homologues of lipoxygenase 2.1 (LOC_OS12G37260.1) = any of LOC125506862, TuG1812G0700000353.01

Participating genes (9): LOC125506862, LOC125514845, LOC125517581, LOC125524969, LOC125538417, OPR3, TuG1812G0700000353.01, TuG1812G0700002536.01, TuG1812S0001144500.01